Pathway: Ether lipid metabolism - Acinetobacter bereziniae
KEGG pathway aber00565
Organism: Acinetobacter bereziniae (Prokaryotes > Bacteria > other Gammaproteobacteria > Acinetobacter)
Genes are placed on KEGG's reference pathway by orthology. The organism may not use every step.
Class: Metabolism > Lipid metabolism

[Reactions]
O-1-Alk-1-enyl-2-acyl-sn-glycero-3-phosphoethanolamine => 1-(1-Alkenyl)-sn-glycero-3-phosphoethanolamine. O-1-Alk-1-enyl-2-acyl-sn-glycero-3-phosphoethanolamine + H2O <=> 1-(1-Alkenyl)-sn-glycero-3-phosphoethanolamine + Carboxylate (R07379, EC 3.1.1.4). Catalysed by phospholipase A1/A2: BSR55_11995.
O-1-Alk-1-enyl-2-acyl-sn-glycero-3-phosphoethanolamine => 1-Alkenyl-2-acylglycerol. O-1-Alk-1-enyl-2-acyl-sn-glycero-3-phosphoethanolamine + H2O <=> 1-Alkenyl-2-acylglycerol + Ethanolamine phosphate (R07381, EC 3.1.4.3). Catalysed by phospholipase C: BSR55_00330, BSR55_08160.
1-Radyl-2-acyl-sn-glycero-3-phosphocholine => 1-Organyl-2-lyso-sn-glycero-3-phosphocholine. 1-Radyl-2-acyl-sn-glycero-3-phosphocholine + H2O <=> 1-Organyl-2-lyso-sn-glycero-3-phosphocholine + Carboxylate (R07387, EC 3.1.1.4). Catalysed by phospholipase A1/A2: BSR55_11995.

[Compounds on the reference map, across all species]
sn-Glycero-3-phosphocholine; Plasmenylcholine; sn-Glycero-3-phosphoethanolamine; 2-Acetyl-1-alkyl-sn-glycero-3-phosphate; 1-Alkyl-sn-glycerol; 1-Alkyl-2-acylglycerol; Acylglycerone phosphate; 1-Alkenyl-2-acylglycerol; O-Alkylglycerone phosphate; 1-Alkyl-2-acetyl-sn-glycerol; 1-Alkyl-sn-glycero-3-phosphate; 1-Organyl-2-lyso-sn-glycero-3-phosphocholine; 1-O-Alkyl-2-acetyl-3-acyl-sn-glycerol; 1-Alkyl-2-acylglycerophosphoethanolamine; 1-(1-Alkenyl)-sn-glycero-3-phosphocholine; 2-Acetyl-1-alkyl-sn-glycero-3-phosphocholine; 1-(1-Alkenyl)-sn-glycero-3-phosphoethanolamine; O-1-Alk-1-enyl-2-acyl-sn-glycero-3-phosphoethanolamine; 1-Radyl-2-acyl-sn-glycero-3-phosphocholine; 2-Acyl-1-alkyl-sn-glycero-3-phosphate; 1-(1-Alkenyl)-sn-glycerol; 1-(1-Alkenyl)-sn-glycero-3-phosphate; 2-Acyl-1-(1-alkenyl)-sn-glycero-3-phosphate; Seminolipid; Galactosyl-1-alkyl-2-acylglycerol

[Related pathways]
Glycerophospholipid metabolism
